Arginine biosynthesis - Lates calcarifer (barramundi perch)
KEGG pathway lcf00220
Organism: Lates calcarifer (barramundi perch) (Eukaryotes > Animals > Fishes > other Teleostei)
Genes are placed on KEGG's reference pathway by orthology. The organism may not use every step.
Class: Metabolism > Amino acid metabolism

[Urea cycle (module M00029, complete in this genome)]
1) Ammonia => Carbamoyl phosphate. 2 ATP + Ammonia + CO2 + H2O <=> 2 ADP + Orthophosphate + Carbamoyl phosphate (R00149, EC 6.3.4.16). Catalysed by carbamoyl-phosphate synthase (ammonia): cps1 (108892757).
2) Carbamoyl phosphate + L-Ornithine => L-Citrulline. Carbamoyl phosphate + L-Ornithine <=> Orthophosphate + L-Citrulline (R01398, EC 2.1.3.3). Catalysed by ornithine carbamoyltransferase: otc (108901069).
3) L-Citrulline + L-Aspartate => N-(L-Arginino)succinate. ATP + L-Citrulline + L-Aspartate <=> AMP + Diphosphate + N-(L-Arginino)succinate (R01954, EC 6.3.4.5). Catalysed by argininosuccinate synthase: ass1 (108874478).
4) N-(L-Arginino)succinate => L-Arginine + Fumarate. N-(L-Arginino)succinate <=> Fumarate + L-Arginine (R01086, EC 4.3.2.1). Catalysed by argininosuccinate lyase: asl (108893495).
5) L-Arginine => L-Ornithine + Urea. L-Arginine + H2O <=> L-Ornithine + Urea (R00551, EC 3.5.3.1). Catalysed by arginase: arg1 (108886122), arg2 (108886667), 108892620.

[Ornithine-ammonia cycle (module M00978, partly present)]
1) Ammonia => L-Glutamine. ATP + L-Glutamate + Ammonia <=> ADP + Orthophosphate + L-Glutamine (R00253, EC 6.3.1.2). Catalysed by glutamine synthetase: glulb (108878988), glula (108883450), 108894431, 108896581.
2) L-Glutamine => Carbamoyl phosphate. 2 ATP + L-Glutamine + HCO3- + H2O <=> 2 ADP + Orthophosphate + L-Glutamate + Carbamoyl phosphate (R00575, EC 6.3.5.5). Catalysed by carbamoyl-phosphate synthase / aspartate carbamoyltransferase / dihydroorotase: cad (108890455).
3) Carbamoyl phosphate => L-Citrulline. Reaction R01398 (otc), as in step 2 of module M00029.
4) L-Citrulline => N-(L-Arginino)succinate. Reaction R01954 (ass1), as in step 3 of module M00029.
5) N-(L-Arginino)succinate => L-Arginine. Reaction R01086 (asl), as in step 4 of module M00029.
6) L-Arginine => CO2 + Ammonia. Reaction R13308. No gene is listed for this step.

[Further reactions]
* L-Glutamate => N-Acetyl-L-glutamate. Acetyl-CoA + L-Glutamate <=> CoA + N-Acetyl-L-glutamate (R00259, EC 2.3.1.1). Catalysed by N-acetylglutamate synthase: nags (108898586), 108902146.
* N-Acetylornithine => L-Ornithine. N-Acetylornithine + H2O <=> Acetate + L-Ornithine (R00669, EC 3.5.1.14). Catalysed by aminoacylase: 108889386.
* L-Glutamate <=> Ammonia. L-Glutamate + NAD+ + H2O <=> 2-Oxoglutarate + Ammonia + NADH + H+ (R00243, EC 1.4.1.3). Catalysed by glutamate dehydrogenase (NAD(P)+): glud1b (108882815), 108895691.
* L-Glutamate <=> Ammonia. L-Glutamate + NADP+ + H2O <=> 2-Oxoglutarate + Ammonia + NADPH + H+ (R00248, EC 1.4.1.3). Catalysed by glutamate dehydrogenase (NAD(P)+): glud1b, 108895691.
* L-Arginine <=> L-Citrulline. 2 L-Arginine + 4 Oxygen + 3 NADPH + 3 H+ <=> 2 Nitric oxide + 2 L-Citrulline + 3 NADP+ + 4 H2O (R00557, EC 1.14.13.39). Catalysed by nitric-oxide synthase, brain: nos1 (108903114).
* L-Glutamine => Ammonia. L-Glutamine + H2O <=> L-Glutamate + Ammonia (R00256, EC 3.5.1.2, 6.3.5.5). Catalysed by glutaminase: 108873076, glsl (108893626), glsb (108897179), gls2a (108900212), gls2b (108902124); carbamoyl-phosphate synthase / aspartate carbamoyltransferase / dihydroorotase: cad.
* 2-Oxoglutarate => L-Glutamate. L-Alanine + 2-Oxoglutarate <=> Pyruvate + L-Glutamate (R00258, EC 2.6.1.2). Catalysed by alanine transaminase: gpt (108883320), 108883399, 108890067, si:ch211-217a12.1 (108894443).
* 2-Oxoglutarate => L-Glutamate. L-Aspartate + 2-Oxoglutarate <=> Oxaloacetate + L-Glutamate (R00355, EC 2.6.1.1). Catalysed by aspartate aminotransferase, cytoplasmic: got1l1 (108878719), 108880832, got1 (108884141); aspartate aminotransferase, mitochondrial: got2b (108877798).

[Modules complete in this genome]
* Urea cycle (M00029)
* Arginine biosynthesis, ornithine => arginine (M00844)
